EMBL GEMs Eubacterium aggregans SR12: Membrane Lipid Metabolism
Organism: Eubacterium aggregans SR12
38 reactions and 8 genes.
The model file names no subsystems; reactions are grouped by the subsystem or pathway that their identifiers have in BiGG, VMH, KEGG or MetaCyc, so a group may be only a fragment of its pathway.

reaction | equation | compartment | EC | gene rule | PMID
Acetyl-CoA acyltransferase (hexadecanoyl-CoA), (r) | 3-Oxooctadecanoyl-CoA + CoA <=> Acetyl-CoA + Palmitoyl-CoA (n-C16:0CoA) | cytosol | - | - | -
Acetyl-CoA C-acetyltransferase | 2 Acetyl-CoA <=> Acetoacetyl-CoA + CoA | cytosol | 2.3.1.9 | WP_090306406.1 | -
3-hydroxyacyl-CoA dehydrogenase (acetoacetyl-CoA) | Acetoacetyl-CoA + H+ + NADH <=> (S)-3-Hydroxybutanoyl-CoA + NAD+ | cytosol | 1.1.1.35 | WP_090306412.1 | -
3-hydroxyacyl-CoA dehydratase (3-hydroxybutanoyl-CoA) | (S)-3-Hydroxybutanoyl-CoA <=> Crotonoyl-CoA + H2O | cytosol | 4.2.1.55 | WP_090306409.1 | -
Acyl-CoA dehydrogenase (butanoyl-CoA) | Butanoyl-CoA + FAD <=> Crotonoyl-CoA + FADH2 | cytosol | 1.3.99.3 | WP_090307778.1 | -
Acetyl-CoA C-acyltransferase (butanoyl-CoA) (r) | Acetyl-CoA + Butanoyl-CoA <=> 3-Oxohexanoyl-CoA + CoA | cytosol | 2.3.1.9 | WP_090306406.1 | -
3-hydroxyacyl-CoA dehydrogenase (3-oxohexanoyl-CoA) | 3-Oxohexanoyl-CoA + H+ + NADH <=> (S)-3-Hydroxyhexanoyl-CoA + NAD+ | cytosol | 1.1.1.35 | WP_090306412.1 | -
3-hydroxyacyl-CoA dehydratase (3-hydroxyhexanoyl-CoA) | (S)-3-Hydroxyhexanoyl-CoA <=> H2O + Trans-Hex-2-enoyl-CoA | cytosol | 4.2.1.74 | WP_090306409.1 | -
Acyl-CoA dehydrogenase (hexanoyl-CoA) | FAD + Hexanoyl-CoA (n-C6:0CoA) <=> FADH2 + Trans-Hex-2-enoyl-CoA | cytosol | 1.3.99.3 | WP_090307778.1 | -
Acetyl-CoA C-acyltransferase (hexanoyl-CoA) (r) | Acetyl-CoA + Hexanoyl-CoA (n-C6:0CoA) <=> 3-Oxooctanoyl-CoA + CoA | cytosol | 2.3.1.9 | - | -
3-hydroxyacyl-CoA dehydrogenase (3-oxooctanoyl-CoA) | 3-Oxooctanoyl-CoA + H+ + NADH <=> (S)-3-Hydroxyoctanoyl-CoA + NAD+ | cytosol | 1.1.1.35 | WP_090306412.1 | -
3-hydroxyacyl-CoA dehydratase (3-hydroxyoctanoyl-CoA) | (S)-3-Hydroxyoctanoyl-CoA <=> H2O + Trans-Oct-2-enoyl-CoA | cytosol | 4.2.1.74 | WP_090306409.1 | -
Acyl-CoA dehydrogenase (octanoyl-CoA) | FAD + Octanoyl-CoA (n-C8:0CoA) <=> FADH2 + Trans-Oct-2-enoyl-CoA | cytosol | 1.3.99.3 | WP_090307778.1 | -
Acetyl-CoA C-acyltransferase (tetradecanoyl-CoA) (r) | Acetyl-CoA + Tetradecanoyl-CoA (n-C14:0CoA) <=> 3-Oxohexadecanoyl-CoA + CoA | cytosol | 2.3.1.9 | - | -
3-hydroxyacyl-CoA dehydrogenase (3-oxohexadecanoyl-CoA) | 3-Oxohexadecanoyl-CoA + H+ + NADH <=> (S)-3-Hydroxyhexadecanoyl-CoA + NAD+ | cytosol | 1.1.1.35 | WP_090306412.1 | -
3-hydroxyacyl-CoA dehydratase (3-hydroxyhexadecanoyl-CoA) | (S)-3-Hydroxyhexadecanoyl-CoA <=> H2O + Trans-Hexadec-2-enoyl-CoA | cytosol | 4.2.1.74 | WP_090306409.1 | -
Acyl-CoA dehydrogenase (hexadecanoyl-CoA) | FAD + Palmitoyl-CoA (n-C16:0CoA) <=> FADH2 + Trans-Hexadec-2-enoyl-CoA | cytosol | 1.3.99.3 | WP_090307778.1 | -
3-cis-2-trans-enoyl-CoA isomerase | Hexadecenoyl-CoA (n-C16:1CoA) <=> Trans-Hexadec-2-enoyl-CoA | cytosol | 5.3.3.8 | WP_090306409.1 | -
Acetyl-CoA carboxylase | Acetyl-CoA + ATP + Bicarbonate => ADP + H+ + Malonyl-CoA + Phosphate | cytosol | 6.4.1.2 | - | -
Malonyl-CoA-ACP transacylase | Acyl carrier protein + Malonyl-CoA <=> CoA + Malonyl-[acyl-carrier protein] | cytosol | 2.3.1.86 | WP_090304567.1 and WP_090306341.1 | -
Beta-ketoacyl-ACP synthase | Acetyl-ACP + H+ + Malonyl-[acyl-carrier protein] => Acyl carrier protein + Acetoacetyl-ACP + CO2 | cytosol | 2.3.1.86 | WP_090306336.1 or WP_090306349.1 | -
Acetyl-CoA ACP transacylase | Acyl carrier protein + Acetyl-CoA <=> Acetyl-ACP + CoA | cytosol | 2.3.1.86 | WP_090306336.1 or WP_090306349.1 or (WP_090304567.1 and WP_090306349.1) | -
Beta-ketoacyl-ACP synthase (2) | Acetyl-CoA + H+ + Malonyl-[acyl-carrier protein] => Acetoacetyl-ACP + CO2 + CoA | cytosol | 2.3.1.180 | WP_090306336.1 or WP_090306349.1 | -
Malonyl-ACP decarboxylase | H+ + Malonyl-[acyl-carrier protein] => Acetyl-ACP + CO2 | cytosol | 4.1.1.87 | WP_090306336.1 or WP_090306349.1 | -
Acyl-CoA dehydrogenase (decanoyl-CoA) | Decanoyl-CoA (n-C10:0CoA) + FAD <=> Trans-Dec-2-enoyl-CoA + FADH2 | cytosol | 1.3.99.3 | WP_090307778.1 | -
3-hydroxyacyl-CoA dehydratase (3-hydroxydecanoyl-CoA) | (S)-3-Hydroxydecanoyl-CoA <=> Trans-Dec-2-enoyl-CoA + H2O | cytosol | 4.2.1.74 | WP_090306409.1 | -
Acyl-CoA dehydrogenase (dodecanoyl-CoA) | Dodecanoyl-CoA (n-C12:0CoA) + FAD => Trans-Dodec-2-enoyl-CoA + FADH2 | cytosol | 1.3.99.3 | WP_090307778.1 | -
3-hydroxyacyl-CoA dehydratase (3-hydroxydodecanoyl-CoA) | (S)-3-Hydroxydodecanoyl-CoA <=> Trans-Dodec-2-enoyl-CoA + H2O | cytosol | 4.2.1.74 | WP_090306409.1 | -
Acyl-CoA dehydrogenase (tetradecanoyl-CoA) | FAD + Tetradecanoyl-CoA (n-C14:0CoA) <=> FADH2 + Trans-Tetradec-2-enoyl-CoA | cytosol | 1.3.99.3 | WP_090307778.1 | -
3-cis-2-trans-enoyl-CoA isomerase | Tetradecenoyl-CoA (n-C14:1CoA) <=> Trans-Tetradec-2-enoyl-CoA | cytosol | 5.3.3.8 | WP_090306409.1 | -
3-hydroxyacyl-CoA dehydratase (3-hydroxytetradecanoyl-CoA) | (S)-3-Hydroxytetradecanoyl-CoA <=> H2O + Trans-Tetradec-2-enoyl-CoA | cytosol | 4.2.1.74 | WP_090306409.1 | -
Acyl-CoA dehydrogenase (octadecanoyl-CoA) | FAD + Stearoyl-CoA (n-C18:0CoA) <=> FADH2 + Trans-Octadec-2-enoyl-CoA | cytosol | - | WP_090307778.1 | -
3-cis-2-trans-enoyl-CoA isomerase | Octadecenoyl-CoA (n-C18:1CoA) <=> Trans-Octadec-2-enoyl-CoA | cytosol | 5.3.3.8 | WP_090306409.1 | -
3-hydroxyacyl-CoA dehydratase (3-hydroxyoctadecanoyl-CoA) | (S)-3-Hydroxyoctadecanoyl-CoA <=> H2O + Trans-Octadec-2-enoyl-CoA | cytosol | 4.2.1.134 | WP_090306409.1 | -
3-hydroxyacyl-CoA dehydrogenase (3-oxodecanoyl-CoA) | 3-Oxodecanoyl-CoA + H+ + NADH <=> (S)-3-Hydroxydecanoyl-CoA + NAD+ | cytosol | 1.1.1.35 | WP_090306412.1 | -
3-hydroxyacyl-CoA dehydrogenase (3-oxododecanoyl-CoA) | 3-Oxododecanoyl-CoA + H+ + NADH <=> (S)-3-Hydroxydodecanoyl-CoA + NAD+ | cytosol | 1.1.1.35 | WP_090306412.1 | -
3-hydroxyacyl-CoA dehydrogenase (3-oxotetradecanoyl-CoA) | 3-Oxotetradecanoyl-CoA + H+ + NADH <=> (S)-3-Hydroxytetradecanoyl-CoA + NAD+ | cytosol | 1.1.1.35 | WP_090306412.1 | -
3-hydroxyacyl-CoA dehydrogenase (3-oxooctadecanoyl-CoA), peroxisomal | 3-Oxooctadecanoyl-CoA + H+ + NADH <=> (S)-3-Hydroxyoctadecanoyl-CoA + NAD+ | cytosol | 1.1.1.35 | WP_090306412.1 | -

Genes: WP_090306406.1, WP_090307778.1, WP_090306336.1, WP_090306349.1, WP_090304567.1, WP_090306409.1, WP_090306412.1, WP_090306341.1